# Oleic Acid Oxidation (SMP0463257)

Organism: Bacteroides pyogenes DSM 20611 = JCM 6294
Category: Metabolite Pathway / Metabolic
Propagated by homology from SMP0002039

## Genes in the diagram
menB, JCM6294_1554

## Compounds and other labels in the diagram
2-trans,5-cis-tetradecadienoyl-CoA; 3,5-tetradecadienoate; 3,5-Tetradecadienoyl-CoA; 3-hydroxy-5-cis-tetradecenoyl-CoA; 4-hydroxybenzoyl-CoA; Coenzyme A; Fatty acid; Hydrogen Ion; Water

## Summary
The process of oleic acid B-oxidation starts with a 2-trans,5-cis-tetradecadienoyl-CoA that can be either be processed by an enoyl-CoA hydratase by interacting with a water molecules resulting in a 3-hydroxy-5-cis-tetradecenoyl-CoA, which can be oxidized in the fatty acid beta-oxidation. On the other hand 2-trans,5-cis-tetradecadienoyl-CoA can become a 3-trans,5-cis-tetradecadienoyl-CoA through a isomerase. This results interact with a water molecule through a acyl-CoA thioesterase resulting in a hydrogen ion, a coenzyme A and a 3,5-tetradecadienoate